Organism: Pedobacter xixiisoli. Proteins placed by automatic annotation (unreviewed entries).

Sub-pathway: 1-deoxy-D-xylulose 5-phosphate from D-glyceraldehyde 3-phosphate and pyruvate
Step 1 of 1: 1-deoxy-D-xylulose-5-phosphate synthase (EC 2.2.1.7). Genes: dxs (SAMN06297358_4066, A0A286AEN0)
  D-glyceraldehyde 3-phosphate + pyruvate + H(+) = 1-deoxy-D-xylulose 5-phosphate + CO2 [RHEA:12605]

Pathway: 1-deoxy-D-xylulose 5-phosphate biosynthesis (metabolic intermediate biosynthesis) in Pedobacter xixiisoli.
